Tetrahydrofolate biosynthesis in Agromyces protaetiae

Class: Cofactor biosynthesis. Proteins placed by automatic annotation (unreviewed entries).

Sub-pathway: 2-amino-4-hydroxy-6-hydroxymethyl-7,8-dihydropteridine diphosphate from 7,8-dihydroneopterin triphosphate
Step 3 of 4: dihydroneopterin aldolase (EC 4.1.2.25). Genes: folB (ET445_06700, A0A4P6FB68)
  7,8-dihydroneopterin = 6-hydroxymethyl-7,8-dihydropterin + glycolaldehyde [RHEA:10540]
Step 4 of 4: 2-amino-4-hydroxy-6-hydroxymethyldihydropteridine diphosphokinase (EC 2.7.6.3). Genes: folK (ET445_06705, A0A4P6FBF9)
  6-hydroxymethyl-7,8-dihydropterin + ATP = (7,8-dihydropterin-6-yl)methyl diphosphate + AMP + H(+) [RHEA:11412]

Sub-pathway: 7,8-dihydrofolate from 2-amino-4-hydroxy-6-hydroxymethyl-7,8-dihydropteridine diphosphate and 4-aminobenzoate
Step 1 of 2: dihydropteroate synthase (EC 2.5.1.15). Genes: folP (ET445_06695, A0A4P6FDL3)
  (7,8-dihydropterin-6-yl)methyl diphosphate + 4-aminobenzoate = 7,8-dihydropteroate + diphosphate [RHEA:19949]

Sub-pathway: 5,6,7,8-tetrahydrofolate from 7,8-dihydrofolate
Step 1 of 1: dihydrofolate reductase (EC 1.5.1.3). Genes: ET445_14340 (A0A4P6FUT1)
  (6S)-5,6,7,8-tetrahydrofolate + NADP(+) = 7,8-dihydrofolate + NADPH + H(+) [RHEA:15009]
